AGORA2 Paludibacter jiangxiensis NM7: Glutathione metabolism
Organism: Paludibacter jiangxiensis NM7
3 reactions and 4 genes.
Reactions are grouped by the subsystem they have in other AGORA2 strains.

1. Alanyl Aminopeptidase (Cys-Gly), EC 3.4.11.1, 3.4.11.2, 3.4.11.23, 3.4.13.-, 3.4.13.18
   L-cysteinylglycine + H2O -> L-cysteine + Glycine  (cytoplasm)
   Genes: PJIAN_RS04825 or PJIAN_RS03140 or PJIAN_RS05645

2. Glutathione Peroxidase, EC 1.11.1.9
   2 Reduced glutathione + Hydrogen peroxide -> Oxidized glutathione + 2 H2O  (cytoplasm)
   Genes: PJIAN_RS04950

3. glutathione disulfide reductase, EC 1.8.1.7
   2 Reduced glutathione + NADP+ <-> Oxidized glutathione + H+ + NADPH  (cytoplasm)